A KEGG organism pathway
Organism: Deinococcus sp. AJ005 (Prokaryotes > Bacteria > Deinococcota > Deinococcus)
Projected from a reference pathway through KEGG orthologs, so not all of it need apply to this organism.

[Reaction sequence 1]
1. D-Galactose <=> alpha-D-Galactose (R10619, EC 5.1.3.3). Catalysed by aldose 1-epimerase: DAAJ005_04145, DAAJ005_15175.
2. alpha-D-Galactose => alpha-D-Galactose 1-phosphate. ATP + alpha-D-Galactose <=> ADP + alpha-D-Galactose 1-phosphate (R01092, EC 2.7.1.6). Catalysed by galactokinase: galK (DAAJ005_16255).
3. alpha-D-Galactose 1-phosphate + UDP-glucose <=> UDP-alpha-D-galactose + D-Glucose 1-phosphate. UDP-glucose + alpha-D-Galactose 1-phosphate <=> D-Glucose 1-phosphate + UDP-alpha-D-galactose (R00955, EC 2.7.7.12). Catalysed by UDPglucose--hexose-1-phosphate uridylyltransferase: galT (DAAJ005_16250).
4. UDP-alpha-D-galactose <=> UDP-glucose. UDP-glucose <=> UDP-alpha-D-galactose (R00291, EC 5.1.3.2). Catalysed by UDP-glucose 4-epimerase: galE (DAAJ005_08895), galE (DAAJ005_05020).

[Further reactions]
UDP-alpha-D-galactose <=> UDP-alpha-D-galactofuranose (R00505, EC 5.4.99.9). Catalysed by UDP-galactopyranose mutase: glf (DAAJ005_01940).
D-Tagatose 6-phosphate <=> D-Tagatose 1,6-bisphosphate. D-Tagatose 6-phosphate + ATP <=> D-Tagatose 1,6-bisphosphate + ADP (R03236, EC 2.7.1.11). Catalysed by 6-phosphofructokinase 1: pfkA (DAAJ005_14415).
D-Tagatose 6-phosphate <=> D-Tagatose 1,6-bisphosphate. CTP + D-Tagatose 6-phosphate <=> CDP + D-Tagatose 1,6-bisphosphate (R03237, EC 2.7.1.11). Catalysed by 6-phosphofructokinase 1: pfkA.
D-Tagatose 6-phosphate <=> D-Tagatose 1,6-bisphosphate. UTP + D-Tagatose 6-phosphate <=> UDP + D-Tagatose 1,6-bisphosphate (R03238, EC 2.7.1.11). Catalysed by 6-phosphofructokinase 1: pfkA.
D-Tagatose 6-phosphate <=> D-Tagatose 1,6-bisphosphate. ITP + D-Tagatose 6-phosphate <=> IDP + D-Tagatose 1,6-bisphosphate (R03239, EC 2.7.1.11). Catalysed by 6-phosphofructokinase 1: pfkA.
alpha-D-Glucose <=> alpha-D-Glucose 6-phosphate. ATP + alpha-D-Glucose <=> ADP + alpha-D-Glucose 6-phosphate (R01786, EC 2.7.1.2). Catalysed by glucokinase: DAAJ005_03540.
Galactan => D-Galactose. Galactan + H2O <=> D-Galactose + Galactan (R01105, EC 3.2.1.23). Catalysed by beta-galactosidase: DAAJ005_16240.
alpha-D-Galactosyl-(1->3)-1D-myo-inositol <=> D-Galactose + myo-Inositol. alpha-D-Galactosyl-(1->3)-1D-myo-inositol + H2O <=> myo-Inositol + D-Galactose (R01194, EC 3.2.1.22). Catalysed by alpha-galactosidase: DAAJ005_03965; alpha-galactosidase: DAAJ005_16245.
Raffinose => Sucrose. Raffinose + H2O <=> D-Galactose + Sucrose (R01103, EC 3.2.1.22). Catalysed by alpha-galactosidase: DAAJ005_03965; alpha-galactosidase: DAAJ005_16245.
Sucrose => D-Glucose + D-Fructose. Sucrose + H2O <=> D-Fructose + D-Glucose (R00801, EC 3.2.1.20). Catalysed by alpha-glucosidase: DAAJ005_09350, DAAJ005_03345.
Melibiose => D-Galactose + D-Glucose. Melibiose + H2O <=> D-Galactose + D-Glucose (R01101, EC 3.2.1.22). Catalysed by alpha-galactosidase: DAAJ005_03965; alpha-galactosidase: DAAJ005_16245.
Stachyose => D-Galactose + Raffinose. Stachyose + H2O <=> Raffinose + D-Galactose (R03634, EC 3.2.1.22). Catalysed by alpha-galactosidase: DAAJ005_03965; alpha-galactosidase: DAAJ005_16245.
D-Gal alpha 1->6D-Gal alpha 1->6D-Glucose => Melibiose + D-Galactose. D-Gal alpha 1->6D-Gal alpha 1->6D-Glucose + H2O <=> D-Galactose + Melibiose (R05549, EC 3.2.1.22). Catalysed by alpha-galactosidase: DAAJ005_03965; alpha-galactosidase: DAAJ005_16245.
D-Glucose 1-phosphate <=> alpha-D-Glucose 6-phosphate (R00959, EC 5.4.2.2). Catalysed by phosphoglucomutase: DAAJ005_11230.
3-beta-D-Galactosyl-sn-glycerol <=> Glycerol + D-Galactose. 3-beta-D-Galactosyl-sn-glycerol + H2O <=> D-Galactose + Glycerol (R01104, EC 3.2.1.22). Catalysed by alpha-galactosidase: DAAJ005_03965; alpha-galactosidase: DAAJ005_16245.
Epimelibiose <=> D-Mannose + D-Galactose. Epimelibiose + H2O <=> D-Mannose + D-Galactose (R01329, EC 3.2.1.22). Catalysed by alpha-galactosidase: DAAJ005_03965; alpha-galactosidase: DAAJ005_16245.
Melibiitol <=> D-Sorbitol + D-Galactose. Melibiitol + H2O <=> D-Sorbitol + D-Galactose (R02926, EC 3.2.1.22). Catalysed by alpha-galactosidase: DAAJ005_03965; alpha-galactosidase: DAAJ005_16245.

Name of this pathway: Galactose metabolism - Deinococcus sp. AJ005
KEGG pathway dein00052
Class: Metabolism > Carbohydrate metabolism

[Modules complete in this genome]
Galactose degradation, Leloir pathway, galactose => alpha-D-glucose-1P (M00632)
UDP-Gal biosynthesis, Gal => UDP-Gal (M00554)
UDP-Galf biosynthesis, UDP-Glc => UDP-Galf (M01004)
